Organism: Virgibacillus necropolis. Proteins placed by automatic annotation (unreviewed entries).

Sub-pathway: L-tryptophan from chorismate
Step 1 of 5: anthranilate synthase (EC 4.1.3.27). Genes: trpE (CFK40_20535, A0A221MHY6)
  chorismate + L-glutamine = anthranilate + pyruvate + L-glutamate + H(+) [RHEA:21732]
Step 2 of 5: anthranilate phosphoribosyltransferase (EC 2.4.2.18). Genes: trpD (CFK40_20545, A0A221MHW3)
  N-(5-phospho-beta-D-ribosyl)anthranilate + diphosphate = 5-phospho-alpha-D-ribose 1-diphosphate + anthranilate [RHEA:11768]
Step 3 of 5: phosphoribosylanthranilate isomerase (EC 5.3.1.24). Genes: trpF (CFK40_20555, A0A221MHT7)
  N-(5-phospho-beta-D-ribosyl)anthranilate = 1-(2-carboxyphenylamino)-1-deoxy-D-ribulose 5-phosphate [RHEA:21540]
Step 4 of 5: indole-3-glycerol-phosphate synthase (EC 4.1.1.48). Genes: trpC (CFK40_20550, A0A221MHZ2)
  1-(2-carboxyphenylamino)-1-deoxy-D-ribulose 5-phosphate + H(+) = (1S,2R)-1-C-(indol-3-yl)glycerol 3-phosphate + CO2 + H2O [RHEA:23476]
Step 5 of 5: tryptophan synthase (EC 4.2.1.20). Genes: trpB (CFK40_05575, A0A221MA34), trpB (CFK40_20560, A0A221MHW0), trpA (CFK40_20565, A0A221MHW4)
  (1S,2R)-1-C-(indol-3-yl)glycerol 3-phosphate + L-serine = D-glyceraldehyde 3-phosphate + L-tryptophan + H2O [RHEA:10532]

Pathway: L-tryptophan biosynthesis (amino-acid biosynthesis) in Virgibacillus necropolis.
